Type X secretion system in Starkeya novella DSM 506

Genome GCF_000092925.1 (Alphaproteobacteria); 1 of 6 orthologous groups present.

- ZliS, Type X secretion system component, combines lysozyme-like N-acetylmuramidase GH108 and peptidoglycan hydrolase domains (COG3926): SNOV_RS03640 (WP_013165559.1, 265 aa)
Not found in this genome: ChiW (COG6077), ChiX (COG6078), ChiY (COG6079), ChiZ (COG6080), LydA (COG6081)
